Regulon: Kaladp0042s0372 targets
Species: Kalanchoe laxiflora
Database: PlantRegMap
Method: promoter scan with the factor's binding motif, no further support

Genes with the motif in their promoter (507):
Kaladp0001s0095, Kaladp0001s0125, Kaladp0001s0169, Kaladp0001s0282, Kaladp0002s0015, Kaladp0002s0017, Kaladp0002s0111, Kaladp0003s0047, Kaladp0003s0122, Kaladp0004s0003, Kaladp0004s0011, Kaladp0005s0034, Kaladp0006s0088, Kaladp0008s0033, Kaladp0008s0178, Kaladp0008s0262, Kaladp0008s0347, Kaladp0008s0618, Kaladp0008s0630, Kaladp0008s0650, Kaladp0008s0655, Kaladp0008s0670, Kaladp0008s0681, Kaladp0008s0682, Kaladp0008s0696,
Kaladp0008s0718, Kaladp0008s0748, Kaladp0009s0027, Kaladp0009s0053, Kaladp0010s0113, Kaladp0010s0132, Kaladp0010s0149, Kaladp0010s0150, Kaladp0010s0200, Kaladp0010s0212, Kaladp0011s0060, Kaladp0011s0090, Kaladp0011s0213, Kaladp0011s0217, Kaladp0011s0233, Kaladp0011s0284, Kaladp0011s0297, Kaladp0011s0331, Kaladp0011s0425, Kaladp0011s0434, Kaladp0011s0502, Kaladp0011s0528, Kaladp0011s0530, Kaladp0011s0555, Kaladp0011s0656,
Kaladp0011s0666, Kaladp0011s0669, Kaladp0011s0679, Kaladp0011s0690, Kaladp0011s0720, Kaladp0011s0911, Kaladp0011s0989, Kaladp0011s1007, Kaladp0011s1082, Kaladp0011s1102, Kaladp0011s1170, Kaladp0011s1206, Kaladp0011s1221, Kaladp0011s1240, Kaladp0011s1251, Kaladp0011s1346, Kaladp0011s1365, Kaladp0012s0108, Kaladp0013s0006, Kaladp0013s0016, Kaladp0013s0037, Kaladp0015s0043, Kaladp0015s0076, Kaladp0015s0209, Kaladp0016s0047,
Kaladp0016s0104, Kaladp0016s0139, Kaladp0016s0219, Kaladp0016s0252, Kaladp0016s0258, Kaladp0016s0314, Kaladp0016s0317, Kaladp0018s0109, Kaladp0018s0186, Kaladp0018s0226, Kaladp0019s0022, Kaladp0019s0096, Kaladp0019s0109, Kaladp0020s0031, Kaladp0020s0110, Kaladp0021s0010, Kaladp0021s0016, Kaladp0021s0036, Kaladp0021s0101, Kaladp0022s0038, Kaladp0022s0113, Kaladp0022s0124, Kaladp0022s0163, Kaladp0022s0164, Kaladp0024s0095,
Kaladp0024s0265, Kaladp0024s0342, Kaladp0024s0409, Kaladp0024s0417, Kaladp0024s0441, Kaladp0024s0565, Kaladp0024s0628, Kaladp0024s0694, Kaladp0024s0726, Kaladp0024s0727, Kaladp0024s0728, Kaladp0024s0818, Kaladp0024s0892, Kaladp0024s0960, Kaladp0024s0981, Kaladp0026s0099, Kaladp0026s0107, Kaladp0026s0113, Kaladp0026s0139, Kaladp0026s0140, Kaladp0027s0011, Kaladp0027s0073, Kaladp0028s0056, Kaladp0028s0094, Kaladp0029s0098,
Kaladp0029s0135, Kaladp0030s0014, Kaladp0031s0125, Kaladp0032s0056, Kaladp0032s0086, Kaladp0032s0204, Kaladp0032s0206, Kaladp0032s0246, Kaladp0032s0297, Kaladp0032s0334, Kaladp0033s0014, Kaladp0033s0096, Kaladp0033s0217, Kaladp0033s0287, Kaladp0033s0330, Kaladp0033s0331, Kaladp0033s0334, Kaladp0033s0335, Kaladp0033s0336, Kaladp0034s0131, Kaladp0034s0224, Kaladp0035s0001, Kaladp0035s0028, Kaladp0036s0027, Kaladp0036s0050,
Kaladp0036s0083, Kaladp0036s0138, Kaladp0036s0172, Kaladp0036s0231, Kaladp0037s0027, Kaladp0037s0086, Kaladp0037s0087, Kaladp0037s0110, Kaladp0037s0161, Kaladp0037s0225, Kaladp0037s0403, Kaladp0037s0453, Kaladp0037s0523, Kaladp0038s0032, Kaladp0038s0038, Kaladp0038s0060, Kaladp0038s0086, Kaladp0038s0097, Kaladp0039s0051, Kaladp0039s0083, Kaladp0039s0097, Kaladp0039s0134, Kaladp0039s0215, Kaladp0039s0454, Kaladp0039s0556,
Kaladp0039s0565, Kaladp0039s0628, Kaladp0040s0019, Kaladp0040s0180, Kaladp0040s0318, Kaladp0040s0394, Kaladp0040s0398, Kaladp0040s0446, Kaladp0040s0600, Kaladp0040s0660, Kaladp0040s0734, Kaladp0040s0749, Kaladp0040s0750, Kaladp0041s0010, Kaladp0041s0014, Kaladp0041s0021, Kaladp0041s0024, Kaladp0041s0028, Kaladp0042s0060, Kaladp0042s0075, Kaladp0042s0167, Kaladp0042s0168, Kaladp0042s0215, Kaladp0042s0361, Kaladp0043s0032,
Kaladp0043s0196, Kaladp0043s0223, Kaladp0043s0224, Kaladp0044s0018, Kaladp0044s0047, Kaladp0044s0059, Kaladp0044s0081, Kaladp0045s0091, Kaladp0045s0114, Kaladp0045s0264, Kaladp0045s0266, Kaladp0045s0278, Kaladp0045s0305, Kaladp0045s0465, Kaladp0045s0472, Kaladp0046s0224, Kaladp0046s0296, Kaladp0047s0040, Kaladp0047s0177, Kaladp0047s0190, Kaladp0047s0200, Kaladp0047s0218, Kaladp0047s0249, Kaladp0047s0262, Kaladp0048s0095,
Kaladp0048s0103, Kaladp0048s0166, Kaladp0048s0200, Kaladp0048s0253, Kaladp0048s0502, Kaladp0048s0516, Kaladp0048s0548, Kaladp0048s0550, Kaladp0048s0681, Kaladp0048s0802, Kaladp0048s0831, Kaladp0048s0844, Kaladp0048s0895, Kaladp0048s0975, Kaladp0050s0080, Kaladp0050s0083, Kaladp0050s0167, Kaladp0050s0221, Kaladp0050s0262, Kaladp0050s0336, Kaladp0051s0039, Kaladp0053s0075, Kaladp0053s0078, Kaladp0053s0079, Kaladp0053s0130,
Kaladp0053s0149, Kaladp0053s0208, Kaladp0053s0231, Kaladp0053s0336, Kaladp0053s0340, Kaladp0053s0555, Kaladp0053s0561, Kaladp0053s0626, Kaladp0053s0633, Kaladp0054s0034, Kaladp0054s0061, Kaladp0055s0111, Kaladp0055s0176, Kaladp0055s0187, Kaladp0055s0265, Kaladp0055s0331, Kaladp0055s0546, Kaladp0056s0038, Kaladp0056s0044, Kaladp0056s0072, Kaladp0057s0069, Kaladp0057s0124, Kaladp0058s0109, Kaladp0058s0118, Kaladp0058s0181,
Kaladp0058s0188, Kaladp0058s0225, Kaladp0058s0362, Kaladp0058s0512, Kaladp0058s0527, Kaladp0058s0530, Kaladp0058s0628, Kaladp0058s0644, Kaladp0058s0653, Kaladp0059s0193, Kaladp0059s0251, Kaladp0059s0252, Kaladp0059s0305, Kaladp0059s0323, Kaladp0060s0006, Kaladp0060s0069, Kaladp0060s0120, Kaladp0060s0199, Kaladp0060s0257, Kaladp0060s0317, Kaladp0060s0419, Kaladp0060s0422, Kaladp0060s0448, Kaladp0060s0451, Kaladp0061s0078,
Kaladp0061s0131, Kaladp0062s0072, Kaladp0063s0060, Kaladp0066s0045, Kaladp0066s0046, Kaladp0066s0047, Kaladp0066s0048, Kaladp0066s0065, Kaladp0066s0072, Kaladp0066s0077, Kaladp0067s0078, Kaladp0067s0098, Kaladp0067s0179, Kaladp0067s0212, Kaladp0068s0010, Kaladp0068s0012, Kaladp0068s0160, Kaladp0068s0163, Kaladp0068s0190, Kaladp0068s0198, Kaladp0068s0230, Kaladp0069s0080, Kaladp0069s0105, Kaladp0069s0109, Kaladp0070s0032,
Kaladp0070s0056, Kaladp0071s0003, Kaladp0071s0043, Kaladp0071s0059, Kaladp0071s0110, Kaladp0071s0145, Kaladp0071s0146, Kaladp0071s0147, Kaladp0071s0191, Kaladp0071s0257, Kaladp0071s0339, Kaladp0071s0374, Kaladp0071s0469, Kaladp0071s0472, Kaladp0072s0014, Kaladp0072s0041, Kaladp0072s0045, Kaladp0072s0051, Kaladp0073s0029, Kaladp0073s0054, Kaladp0073s0125, Kaladp0075s0054, Kaladp0076s0057, Kaladp0076s0105, Kaladp0076s0225,
Kaladp0076s0290, Kaladp0076s0296, Kaladp0076s0360, Kaladp0076s0399, Kaladp0076s0425, Kaladp0079s0064, Kaladp0080s0032, Kaladp0080s0092, Kaladp0080s0123, Kaladp0080s0138, Kaladp0081s0099, Kaladp0082s0043, Kaladp0082s0205, Kaladp0083s0025, Kaladp0083s0038, Kaladp0083s0072, Kaladp0084s0087, Kaladp0085s0093, Kaladp0087s0056, Kaladp0087s0172, Kaladp0088s0016, Kaladp0088s0031, Kaladp0088s0052, Kaladp0088s0113, Kaladp0089s0029,
Kaladp0089s0068, Kaladp0090s0012, Kaladp0090s0072, Kaladp0091s0040, Kaladp0091s0057, Kaladp0091s0065, Kaladp0092s0046, Kaladp0092s0082, Kaladp0092s0107, Kaladp0092s0147, Kaladp0092s0185, Kaladp0093s0085, Kaladp0093s0171, Kaladp0094s0112, Kaladp0094s0127, Kaladp0095s0123, Kaladp0095s0159, Kaladp0095s0199, Kaladp0095s0241, Kaladp0095s0285, Kaladp0095s0294, Kaladp0095s0310, Kaladp0095s0323, Kaladp0095s0353, Kaladp0095s0372,
Kaladp0095s0402, Kaladp0095s0407, Kaladp0095s0536, Kaladp0095s0551, Kaladp0095s0578, Kaladp0095s0594, Kaladp0095s0596, Kaladp0095s0648, Kaladp0095s0672, Kaladp0095s0815, Kaladp0095s0830, Kaladp0098s0032, Kaladp0098s0144, Kaladp0099s0016, Kaladp0099s0017, Kaladp0100s0092, Kaladp0100s0095, Kaladp0100s0126, Kaladp0101s0010, Kaladp0101s0130, Kaladp0101s0162, Kaladp0101s0205, Kaladp0101s0276, Kaladp0102s0042, Kaladp0102s0044,
Kaladp0102s0047, Kaladp0103s0033, Kaladp0114s0005, Kaladp0114s0007, Kaladp0131s0010, Kaladp0132s0003, Kaladp0134s0001, Kaladp0162s0001, Kaladp0165s0001, Kaladp0172s0025, Kaladp0192s0029, Kaladp0192s0032, Kaladp0195s0003, Kaladp0210s0003, Kaladp0213s0001, Kaladp0262s0024, Kaladp0266s0006, Kaladp0356s0002, Kaladp0384s0001, Kaladp0393s0010, Kaladp0395s0003, Kaladp0395s0025, Kaladp0395s0041, Kaladp0417s0002, Kaladp0418s0024,
Kaladp0424s0012, Kaladp0426s0002, Kaladp0437s0002, Kaladp0442s0051, Kaladp0472s0027, Kaladp0472s0033, Kaladp0476s0018, Kaladp0486s0006, Kaladp0515s0004, Kaladp0515s0192, Kaladp0520s0018, Kaladp0538s0014, Kaladp0539s0003, Kaladp0588s0006, Kaladp0588s0007, Kaladp0630s0072, Kaladp0667s0001, Kaladp0674s0057, Kaladp0700s0001, Kaladp0734s0002, Kaladp0748s0007, Kaladp0748s0026, Kaladp0748s0048, Kaladp0756s0008, Kaladp0779s0003,
Kaladp0791s0003, Kaladp0822s0017, Kaladp0822s0026, Kaladp0824s0030, Kaladp0828s0001, Kaladp0839s0007, Kaladp0839s0011, Kaladp0864s0008, Kaladp0865s0004, Kaladp0867s0007, Kaladp0867s0010, Kaladp0867s0045, Kaladp0872s0014, Kaladp0872s0033, Kaladp0878s0008, Kaladp0926s0003, Kaladp0926s0022, Kaladp0964s0018, Kaladp0964s0033, Kaladp0964s0034, Kaladp0968s0001, Kaladp0972s0006, Kaladp1129s0039, Kaladp1153s0001, Kaladp1221s0045,
Kaladp1244s0001, Kaladp1277s0002, Kaladp1295s0011, Kaladp1295s0019, Kaladp1314s0012, Kaladp1319s0006, Kaladp1319s0020
